Carbohydrate-active enzymes of one genome, by CAZy family (locus or protein name [GenBank protein]).
Glycoside Hydrolases (GH) in 123 proteins; GlycosylTransferases (GT) in 82 proteins; Polysaccharide Lyases (PL) in 5 proteins; Carbohydrate Esterases (CE) in 17 proteins; Auxiliary Activitys (AA) in 5 proteins; Carbohydrate-Binding Modules (CBM) in 89 proteins

GH1
  ACSDG8_25040 [XYM01543.1]
  ACSDG8_20035 [XYM00624.1]
  ACSDG8_20035 [XYM00624.1]
  ACSDG8_27680 [XYM02034.1]
  ACSDG8_27680 [XYM02034.1]
  ACSDG8_09080 [XYM04277.1]
  ACSDG8_28000 [XYM02078.1]
  ACSDG8_01815 [XYM02919.1]
GH2
  ACSDG8_11260 [XYM04680.1]
  ACSDG8_10960 [XYM04621.1]
GH3
  ACSDG8_29685 [XYM02402.1]
  ACSDG8_29685 [XYM02402.1]
  ACSDG8_11195 [XYM04668.1]
  ACSDG8_06230 [XYM03739.1]
  ACSDG8_01615 [XYM02881.1]
  ACSDG8_24980 [XYM01532.1]
GH5+CBM2
  ACSDG8_09670 [XYM04383.1]
  ACSDG8_08815 [XYM04231.1]
GH6+CBM2
  ACSDG8_14255 [XYM05239.1]
  ACSDG8_14255 [XYM05239.1]
GH9+CBM3+CBM2
  ACSDG8_09045 [XYM04270.1]
GH10
  ACSDG8_29660 [XYM02397.1]
GH10+CBM13
  ACSDG8_16010 [XYL99890.1]
GH10+CBM13+GH62
  ACSDG8_09040 [XYM04269.1]
GH10+CBM2
  ACSDG8_29340 [XYM02338.1]
  ACSDG8_00590 [XYM02687.1]
  ACSDG8_00590 [XYM02687.1]
GH11+CBM2
  ACSDG8_29255 [XYM02321.1]
GH12+CBM2
  ACSDG8_11615 [XYM04743.1]
GH13
  ACSDG8_02375 [XYM05497.1]
  ACSDG8_22595 [XYM01095.1]
  ACSDG8_13510 [XYM05097.1]
  ACSDG8_13485 [XYM05092.1]
  ACSDG8_13485 [XYM05092.1]
  ACSDG8_06890 [XYM03867.1]
  ACSDG8_23280 [XYM05704.1]
  ACSDG8_03100 (TreY) [XYM03160.1]
  ACSDG8_24860 [XYM01509.1]
GH13+CBM20+CBM20
  ACSDG8_29280 [XYM02326.1]
  ACSDG8_29280 [XYM02326.1]
GH13+CBM41+CBM41+CBM48+GH13
  ACSDG8_27240 (PulA) [XYM01952.1]
GH15
  ACSDG8_25125 [XYM01558.1]
  ACSDG8_23640 (OtsB) [XYM01288.1]
  ACSDG8_06395 [XYM03771.1]
GH16+CBM13
  ACSDG8_00450 [XYM02660.1]
GH16+CBM6
  ACSDG8_22575 [XYM01091.1]
  ACSDG8_22575 [XYM01091.1]
GH18+CBM13
  ACSDG8_07275 [XYM03937.1]
GH20
  ACSDG8_24450 [XYM05718.1]
GH25
  ACSDG8_19555 [XYM00535.1]
  ACSDG8_29970 [XYM02456.1]
  ACSDG8_13125 [XYM05027.1]
GH26
  ACSDG8_29700 [XYM02405.1]
  ACSDG8_17895 [XYM00237.1]
GH27+CBM13
  ACSDG8_29360 [XYM02342.1]
GH31
  ACSDG8_01605 [XYM02879.1]
  ACSDG8_01605 [XYM02879.1]
GH33
  ACSDG8_04075 [XYM03341.1]
GH36
  ACSDG8_08805 [XYM04229.1]
GH39
  ACSDG8_28220 [XYM02119.1]
GH42
  ACSDG8_08785 [XYM04225.1]
  ACSDG8_01600 [XYM02878.1]
GH43
  ACSDG8_20335 [XYM00679.1]
  ACSDG8_20335 [XYM00679.1]
  ACSDG8_02735 [XYM03092.1]
  ACSDG8_00160 [XYM02605.1]
  ACSDG8_14130 [XYM05215.1]
GH43+CBM13
  ACSDG8_22515 [XYM01081.1]
  ACSDG8_22515 [XYM01081.1]
GH43+CBM42
  ACSDG8_28465 [XYM02165.1]
  ACSDG8_29415 [XYM02353.1]
GH43+CBM6+CBM2
  ACSDG8_07850 [XYM05549.1]
GH43+CBM91
  ACSDG8_28330 [XYM02139.1]
GH51
  ACSDG8_20355 [XYM00683.1]
  ACSDG8_28310 [XYM02136.1]
GH51+CBM2
  ACSDG8_02255 [XYM03001.1]
GH53
  ACSDG8_08220 [XYM04117.1]
  ACSDG8_08220 [XYM04117.1]
GH55
  ACSDG8_14120 [XYM05213.1]
GH59+CBM13
  ACSDG8_07845 [XYM04046.1]
  ACSDG8_11230 [XYM05584.1]
GH63
  ACSDG8_03475 [XYM03232.1]
GH65
  ACSDG8_14650 [XYM05317.1]
  ACSDG8_14650 [XYM05317.1]
  ACSDG8_16095 [XYL99905.1]
GH67
  ACSDG8_28210 [XYM02117.1]
GH81
  ACSDG8_00565 [XYM02682.1]
GH87
  ACSDG8_02400 [XYM03029.1]
GH87+CBM32+CBM32
  ACSDG8_02370 [XYM03024.1]
GH95
  ACSDG8_01625 [XYM02883.1]
GH95+CBM2
  ACSDG8_03980 [XYM03323.1]
  ACSDG8_03980 [XYM03323.1]
GH105
  ACSDG8_07210 [XYM03924.1]
GH114
  ACSDG8_10580 [XYM04551.1]
GH120
  ACSDG8_28340 [XYM02141.1]
GH133
  ACSDG8_27570 [XYM02012.1]
GH146+CBMnc+CBMnc
  ACSDG8_29410 [XYM02352.1]
  ACSDG8_29410 [XYM02352.1]
GH172
  ACSDG8_07720 [XYM04023.1]
GH176
  ACSDG8_30025 [XYM02467.1]
  ACSDG8_19920 [XYM00603.1]
  ACSDG8_19920 [XYM00603.1]
  ACSDG8_07200 [XYM03922.1]
  ACSDG8_23450 [XYM01254.1]
GH184
  ACSDG8_20125 [XYM00640.1]
  ACSDG8_01020 [XYM02770.1]
  ACSDG8_06525 [XYM03797.1]
  ACSDG8_19095 [XYM00449.1]
  ACSDG8_22865 [XYM01144.1]
  ACSDG8_02790 [XYM03103.1]
  ACSDG8_01095 [XYM02785.1]
  ACSDG8_08915 [XYM04250.1]
  ACSDG8_01025 [XYM02771.1]
  ACSDG8_12075 [XYM04831.1]
  ACSDG8_24215 [XYM01391.1]
  ACSDG8_03195 [XYM03178.1]
GHnc
  ACSDG8_07685 [XYM04016.1]
  ACSDG8_20305 [XYM00673.1]
  ACSDG8_17955 [XYM00249.1]
  ACSDG8_17955 [XYM00249.1]
  ACSDG8_26785 [XYM01866.1]
  ACSDG8_27575 [XYM02013.1]
GT1
  ACSDG8_27915 [XYM02066.1]
  ACSDG8_17940 (fragment) [XYM00246.1]
  ACSDG8_05045 (fragment) [XYM03525.1]
  ACSDG8_17935 (fragment) [XYM00245.1]
  ACSDG8_29175 [XYM02306.1]
  ACSDG8_08090 [XYM04092.1]
  ACSDG8_27910 [XYM02065.1]
  ACSDG8_29230 [XYM02316.1]
GT2
  ACSDG8_06955 [XYM03879.1]
  ACSDG8_20750 [XYM00757.1]
  ACSDG8_06305 [XYM03754.1]
  ACSDG8_11470 [XYM04716.1]
  ACSDG8_29150 [XYM02301.1]
  ACSDG8_14730 [XYM05331.1]
  ACSDG8_14730 [XYM05331.1]
  ACSDG8_07875 [XYM04051.1]
  ACSDG8_07875 [XYM04051.1]
  ACSDG8_11480 [XYM04718.1]
  ACSDG8_01680 [XYM02894.1]
  ACSDG8_18470 [XYM00341.1]
  ACSDG8_26060 [XYM01731.1]
  ACSDG8_07125 [XYM03908.1]
  ACSDG8_03275 [XYM03194.1]
  ACSDG8_21640 [XYM00924.1]
  ACSDG8_29695 [XYM02404.1]
  ACSDG8_11485 [XYM04719.1]
  ACSDG8_02470 [XYM03042.1]
  ACSDG8_17950 [XYM00248.1]
  ACSDG8_18020 [XYM00262.1]
  ACSDG8_03145 [XYM03168.1]
GT4
  ACSDG8_07000 [XYM03888.1]
  ACSDG8_25795 [XYM01681.1]
  ACSDG8_25795 [XYM01681.1]
  ACSDG8_20075 (MshA) [XYM00632.1]
  ACSDG8_20075 (MshA) [XYM00632.1]
  ACSDG8_22185 [XYM01021.1]
  ACSDG8_22185 [XYM01021.1]
  ACSDG8_08145 [XYM04102.1]
  ACSDG8_08145 [XYM04102.1]
  ACSDG8_29795 [XYM02422.1]
  ACSDG8_29795 [XYM02422.1]
  ACSDG8_07140 [XYM03911.1]
  ACSDG8_07140 [XYM03911.1]
  ACSDG8_06860 (GlgA) [XYM03861.1]
  ACSDG8_06860 (GlgA) [XYM03861.1]
  ACSDG8_27565 [XYM02011.1]
  ACSDG8_04335 [XYM03392.1]
  ACSDG8_02990 [XYM03140.1]
  ACSDG8_03110 [XYM03162.1]
  ACSDG8_11475 [XYM04717.1]
  ACSDG8_06820 [XYM03853.1]
  ACSDG8_18475 [XYM00342.1]
  ACSDG8_05235 [XYM03557.1]
  ACSDG8_12585 [XYM04925.1]
  ACSDG8_27880 [XYM02060.1]
  ACSDG8_17860 [XYM00231.1]
  ACSDG8_06995 [XYM03887.1]
  ACSDG8_03895 [XYM03311.1]
  ACSDG8_00300 [XYM02632.1]
  ACSDG8_06100 [XYM03714.1]
  ACSDG8_06285 [XYM03750.1]
  ACSDG8_22445 [XYM01069.1]
GT9
  ACSDG8_07130 (fragment) [XYM03909.1]
  ACSDG8_06265 [XYM03746.1]
  ACSDG8_07160 [XYM03914.1]
  ACSDG8_15015 [XYM05385.1]
  ACSDG8_06295 [XYM03752.1]
GT20
  ACSDG8_25855 [XYM01692.1]
  ACSDG8_23645 [XYM01289.1]
GT26
  ACSDG8_16945 [XYM00062.1]
GT28
  ACSDG8_26210 (MurG) [XYM01757.1]
GT39
  ACSDG8_13675 [XYM05128.1]
GT51
  ACSDG8_18865 [XYM00406.1]
  ACSDG8_18865 [XYM00406.1]
  ACSDG8_23620 [XYM01285.1]
  ACSDG8_22780 [XYM01128.1]
  ACSDG8_00525 [XYM02674.1]
  ACSDG8_27385 [XYM05749.1]
  ACSDG8_17465 [XYM00157.1]
GT81
  ACSDG8_02985 [XYM03139.1]
GT87
  ACSDG8_09955 [XYM04437.1]
  ACSDG8_11350 [XYM04695.1]
  ACSDG8_17565 [XYM00175.1]
GT119
  ACSDG8_26205 [XYM05738.1]
  ACSDG8_26205 [XYM05738.1]
  ACSDG8_16915 [XYM00058.1]
  ACSDG8_16915 [XYM00058.1]
GTnc
  ACSDG8_05030 [XYM03522.1]
  ACSDG8_06830 [XYM03855.1]
  ACSDG8_06985 [XYM03885.1]
  ACSDG8_15010 [XYM05384.1]
  ACSDG8_07135 [XYM03910.1]
  ACSDG8_06290 [XYM03751.1]
PL1
  ACSDG8_02300 [XYM03010.1]
  ACSDG8_30120 [XYM02486.1]
CE1
  ACSDG8_25525 [XYM01628.1]
CE1+CBM2
  ACSDG8_29125 [XYM02296.1]
  ACSDG8_02485 [XYM03045.1]
CE3+CBM13
  ACSDG8_07855 [XYM04047.1]
CE3+CBM2
  ACSDG8_10795 [XYM04588.1]
  ACSDG8_10795 [XYM04588.1]
CE4
  ACSDG8_19875 [XYM00595.1]
  ACSDG8_19875 [XYM00595.1]
  ACSDG8_16215 [XYL99928.1]
  ACSDG8_22725 [XYM01119.1]
CE4+CBM2
  ACSDG8_18150 [XYM00281.1]
  ACSDG8_18150 [XYM00281.1]
CE4+GT2
  ACSDG8_22375 [XYM01056.1]
CE7
  ACSDG8_04015 [XYM03329.1]
  ACSDG8_28240 [XYM02123.1]
  ACSDG8_00335 [XYM02639.1]
CE9
  ACSDG8_19570 (NagA) [XYM00537.1]
CE14
  ACSDG8_03970 [XYM03321.1]
  ACSDG8_12650 (McA) [XYM04937.1]
  ACSDG8_21870 (MshB) [XYM00965.1]
AA10
  ACSDG8_12100 [XYM04836.1]
  ACSDG8_12100 [XYM04836.1]
AA10+CBM12
  ACSDG8_02250 [XYM03000.1]
  ACSDG8_02250 [XYM03000.1]
AA10+CBM2
  ACSDG8_28145 [XYM02106.1]
  ACSDG8_28145 [XYM02106.1]
  ACSDG8_27265 [XYM05747.1]
  ACSDG8_09240 [XYM04308.1]
CBM2
  ACSDG8_04365 [XYM03398.1]
  ACSDG8_07905 [XYM04057.1]
  ACSDG8_02280 [XYM03006.1]
  ACSDG8_22520 [XYM01082.1]
  ACSDG8_28155 (fragment) [XYM02108.1]
  ACSDG8_08225 [XYM04118.1]
  ACSDG8_20455 [XYM00702.1]
CBM2+GH18
  ACSDG8_26000 [XYM01720.1]
  ACSDG8_26000 [XYM01720.1]
  ACSDG8_22580 [XYM01092.1]
CBM2+GH30
  ACSDG8_02295 [XYM03009.1]
  ACSDG8_02295 [XYM03009.1]
CBM2+GH48
  ACSDG8_27685 [XYM05752.1]
CBM2+GH5
  ACSDG8_02445 [XYM05498.1]
CBM2+GH5+CBM46
  ACSDG8_13730 [XYM05139.1]
CBM2+GH6
  ACSDG8_23170 [XYM01202.1]
CBM2+GH62
  ACSDG8_02290 [XYM03008.1]
CBM2+PL11
  ACSDG8_26590 [XYM01829.1]
CBM2+PL9
  ACSDG8_29450 [XYM02360.1]
CBM4+GH9+CBM2
  ACSDG8_06450 [XYM03782.1]
  ACSDG8_06450 [XYM03782.1]
CBM6+CBM13
  ACSDG8_24625 [XYM01466.1]
  ACSDG8_24620 [XYM01465.1]
CBM12+GH18
  ACSDG8_01825 [XYM02921.1]
  ACSDG8_01825 [XYM02921.1]
CBM13
  ACSDG8_28470 [XYM02166.1]
  ACSDG8_28160 [XYM02109.1]
  ACSDG8_28160 [XYM02109.1]
  ACSDG8_12055 [XYM04828.1]
CBM13+GH43
  ACSDG8_28460 [XYM02164.1]
CBM13+GH43+CBM91
  ACSDG8_29400 [XYM02350.1]
CBM13+GH62
  ACSDG8_18240 [XYM00299.1]
CBM13+PL1
  ACSDG8_28475 [XYM02167.1]
CBM32
  ACSDG8_00755 [XYM02719.1]
CBM32+CBM32+CBM32+GH87
  ACSDG8_02365 [XYM03023.1]
CBM48+GH13
  ACSDG8_06895 (GlgB) [XYM03868.1]
  ACSDG8_03105 (GlgX) [XYM03161.1]
  ACSDG8_03095 (TreZ) [XYM03159.1]
CBM50
  ACSDG8_16160 [XYL99917.1]
  ACSDG8_16160 [XYL99917.1]
  ACSDG8_00510 [XYM02671.1]
CBM63
  ACSDG8_11425 [XYM04708.1]
CBM84
  ACSDG8_07715 [XYM04022.1]
  ACSDG8_30205 [XYM02503.1]
CBM91
  ACSDG8_04930 (fragment) [XYM03503.1]
CBM92
  ACSDG8_04880 (fragment) [XYM03495.1]
CBM92+CBM92
  ACSDG8_17430 [XYM00150.1]
CBMnc
  ACSDG8_09225 [XYM04305.1]
  ACSDG8_09300 [XYM04319.1]
  ACSDG8_01465 [XYM02853.1]
CBMnc+CBMnc
  ACSDG8_17890 [XYM00236.1]
  ACSDG8_17890 [XYM00236.1]

Name of this entry: Micromonospora sp. LA-10.